Isoprenoid biosynthesis in Melaminivora suipulveris SC2-9

Genome GCF_003008575.1 (Betaproteobacteria); 11 of 18 orthologous groups present.

- GlpA, Glycerol-3-phosphate dehydrogenase (COG0578; EC 1.1.5.3): C6568_RS07075 (WP_106683477.1, 532 aa)
- GpsA, Glycerol-3-phosphate dehydrogenase (COG0240; EC 1.1.1.94): C6568_RS12670 (WP_106684437.1, 333 aa)
- Idi, Isopentenyldiphosphate isomerase (COG1443; EC 5.3.3.2): C6568_RS03675 (WP_106682938.1, 277 aa)
- LldD, Isopentenyl-diphosphate delta-isomerase (COG1304; EC 5.3.3.2): C6568_RS03325 (WP_106682872.1, 390 aa), C6568_RS06065 (WP_106683348.1, 373 aa), C6568_RS12710 (WP_106684445.1, 405 aa)
- Dxr, 1-deoxy-D-xylulose 5-phosphate reductoisomerase (COG0743; EC 1.1.1.267): C6568_RS17630 (WP_106685238.1, 391 aa)
- IspA, Geranylgeranyl pyrophosphate synthase (COG0142; EC 2.5.1.10): C6568_RS03985 (WP_234026798.1, 309 aa), C6568_RS13750 (WP_106684646.1, 305 aa)
- IspD, 2-C-methyl-D-erythritol 4-phosphate cytidylyltransferase (COG1211; EC 2.7.7.60): C6568_RS00650 (WP_234026704.1, 287 aa)
- IspE, 4-diphosphocytidyl-2-C-methyl-D-erythritol 2-phosphate synthase (COG1947; EC 2.7.1.148): C6568_RS13165 (WP_106684522.1, 283 aa)
- IspF, 2-C-methyl-D-erythritol 2,4-cyclodiphosphate synthase (COG0245; EC 4.6.1.12): C6568_RS00655 (WP_106682411.1, 159 aa)
- IspG, 4-hydroxy-3-methylbut-2-enyl diphosphate synthase IspG/GcpE (COG0821; EC 1.17.7.1;EC 1.17.7.3): C6568_RS02620 (WP_106682746.1, 429 aa)
- IspH, 4-Hydroxy-3-methylbut-2-enyl diphosphate reductase IspH (COG0761; EC 1.17.7.4): C6568_RS12970 (WP_106684487.1, 317 aa)
Not found in this genome: DAK1 (COG2376), GldA (COG0371), PksG (COG3425), HMG1 (COG1257), ERG12 (COG1577), ERG8 (COG3890), MVD1 (COG3407)
